9601 (GEMsforTrophicLevels): Beta oxidation of even-chain fatty acids (peroxisomal)
Organism: Pongo abelii
50 reactions and 8 genes.

1. HMR 3053
   12,15,18,21-tetracosatetraenoyl-CoA + 11 CoA + 11 H2O + 11 NAD+ + 7 O2 -> 12 acetyl-CoA + 11 H+ + 7 H2O2 + 11 NADH  (peroxisome)

2. HMR 3054
   (9Z,12Z,15Z,18Z,21Z)-tetracosapentaenoyl-CoA + 11 CoA + 11 H2O + 11 NAD+ + 6 O2 -> 12 acetyl-CoA + 11 H+ + 6 H2O2 + 11 NADH  (peroxisome)

3. HMR 3055
   (9Z,12Z,15Z,18Z)-tetracosatetraenoyl-CoA + 11 CoA + 11 H2O + 11 NAD+ + 11 O2 -> 12 acetyl-CoA + 3 H+ + 11 H2O2 + 11 NADH  (peroxisome)

4. Acyl Coenzyme A Oxidase, EC 1.3.3.6
   hexacosanoyl-CoA + O2 -> (2E)-hexacosenoyl-CoA + H2O2  (peroxisome)
   Genes: ACOX1 or ACOX3
   Evidence: PMID 7876265, 17458872

5. Enoyl Coenzyme A Hydratase, EC 4.2.1.17
   (2E)-hexacosenoyl-CoA + H2O -> 3-hydroxyhexacosanoyl-CoA  (peroxisome)
   Genes: HADHA and EHHADH and ECI2
   Evidence: PMID 16385454, 8902629, 9089413

6. 3-Hydroxyacyl Coenzyme A Dehydrogenase, EC 1.1.1.35, 1.1.1.211
   3-hydroxyhexacosanoyl-CoA + NAD+ -> 3-oxohexacosanoyl-CoA + H+ + NADH  (peroxisome)
   Genes: ACAA1 and EHHADH and HSD17B4
   Evidence: PMID 16385454, 8902629, 9089413

7. HMR_3060, EC 2.3.1.16
   3-oxohexacosanoyl-CoA + CoA -> acetyl-CoA + tetracosanoyl-CoA  (peroxisome)
   Genes: MYO5B and ACAA1
   Evidence: PMID 1679347

8. Acyl Coenzyme A Oxidase, EC 1.3.3.6
   O2 + tetracosanoyl-CoA -> (2E)-tetracosenoyl-CoA + H2O2  (peroxisome)
   Genes: ACOX1 or ACOX3

9. Enoyl Coenzyme A Hydratase, EC 4.2.1.17
   (2E)-tetracosenoyl-CoA + H2O -> 3-hydroxytetracosanoyl-CoA  (peroxisome)
   Genes: HADHA and EHHADH and ECI2

10. 3-Hydroxyacyl Coenzyme A Dehydrogenase, EC 1.1.1.35, 1.1.1.211
   3-hydroxytetracosanoyl-CoA + NAD+ -> 3-oxotetracosanoyl-CoA + H+ + NADH  (peroxisome)
   Genes: ACAA1 and EHHADH and HSD17B4

11. Acetyl Coenzyme A C-Acyltransferase, EC 2.3.1.16
   3-oxotetracosanoyl-CoA + CoA -> acetyl-CoA + docosanoyl-CoA  (peroxisome)
   Genes: MYO5B and ACAA1

12. Acyl Coenzyme A Oxidase, EC 1.3.3.6
   docosanoyl-CoA + O2 -> (2E)-docosenoyl-CoA + H2O2  (peroxisome)
   Genes: ACOX1 or ACOX3

13. Enoyl Coenzyme A Hydratase, EC 4.2.1.17
   (2E)-docosenoyl-CoA + H2O -> 3-hydroxydocosanoyl-CoA  (peroxisome)
   Genes: HADHA and EHHADH and ECI2

14. 3-Hydroxyacyl Coenzyme A Dehydrogenase, EC 1.1.1.35, 1.1.1.211
   3-hydroxydocosanoyl-CoA + NAD+ -> 3-oxodocosanoyl-CoA + H+ + NADH  (peroxisome)
   Genes: ACAA1 and EHHADH and HSD17B4

15. Acetyl Coenzyme A C-Acyltransferase, EC 2.3.1.16
   3-oxodocosanoyl-CoA + CoA -> acetyl-CoA + eicosanoyl-CoA  (peroxisome)
   Genes: MYO5B and ACAA1

16. Acyl Coenzyme A Oxidase, EC 1.3.3.6
   eicosanoyl-CoA + O2 -> (2E)-eicosenoyl-CoA + H2O2  (peroxisome)
   Genes: ACOX1 or ACOX3

17. Enoyl Coenzyme A Hydratase, EC 4.2.1.17
   (2E)-eicosenoyl-CoA + H2O -> 3-hydroxyeicosanoyl-CoA  (peroxisome)
   Genes: HADHA and EHHADH and ECI2

18. 3-Hydroxyacyl Coenzyme A Dehydrogenase, EC 1.1.1.35, 1.1.1.211
   3-hydroxyeicosanoyl-CoA + NAD+ -> 3-oxoeicosanoyl-CoA + H+ + NADH  (peroxisome)
   Genes: ACAA1 and EHHADH and HSD17B4

19. Acetyl Coenzyme A C-Acyltransferase, EC 2.3.1.16
   3-oxoeicosanoyl-CoA + CoA -> acetyl-CoA + stearoyl-CoA  (peroxisome)
   Genes: MYO5B and ACAA1

20. HMR_3074, EC 1.3.3.6
   O2 + stearoyl-CoA -> (2E)-octadecenoyl-CoA + H2O2  (peroxisome)
   Genes: ACOX1 or ACOX3

21. Enoyl Coenzyme A Hydratase, EC 4.2.1.17
   (2E)-octadecenoyl-CoA + H2O -> 3-hydroxyoctadecanoyl-CoA  (peroxisome)
   Genes: HADHA and EHHADH and ECI2

22. 3-Hydroxyacyl Coenzyme A Dehydrogenase, EC 1.1.1.35, 1.1.1.211
   3-hydroxyoctadecanoyl-CoA + NAD+ -> 3-oxooctadecanoyl-CoA + H+ + NADH  (peroxisome)
   Genes: ACAA1 and EHHADH and HSD17B4

23. HMR_3077, EC 2.3.1.16
   3-oxooctadecanoyl-CoA + CoA -> acetyl-CoA + palmitoyl-CoA  (peroxisome)
   Genes: MYO5B and ACAA1

24. HMR_3078, EC 1.3.3.6
   O2 + palmitoyl-CoA -> (2E)-hexadecenoyl-CoA + H2O2  (peroxisome)
   Genes: ACOX1 or ACOX3
   Evidence: PMID 17603022, 6240978, 7876265

25. HMR_3079, EC 4.2.1.17
   (2E)-hexadecenoyl-CoA + H2O -> (S)-3-hydroxyhexadecanoyl-CoA  (peroxisome)
   Genes: HADHA and EHHADH and ECI2
   Evidence: PMID 8012501, 8188243

26. HMR_3080, EC 1.1.1.35, 1.1.1.211
   (S)-3-hydroxyhexadecanoyl-CoA + NAD+ -> 3-oxopalmitoyl-CoA + H+ + NADH  (peroxisome)
   Genes: ACAA1 and EHHADH and HSD17B4
   Evidence: PMID 10231530, 10329704, 1550553, 1651711, 7150615, 8188243, 8687463, 9553139

27. HMR_3081, EC 2.3.1.16
   3-oxopalmitoyl-CoA + CoA -> acetyl-CoA + myristoyl-CoA  (peroxisome)
   Genes: MYO5B and ACAA1
   Evidence: PMID 10706581, 1121274, 1679347, 3194209, 6378901, 8241273

28. HMR_3082, EC 1.3.3.6
   myristoyl-CoA + O2 -> (2E)-tetradecenoyl-CoA + H2O2  (peroxisome)
   Genes: ACOX1 or ACOX3
   Evidence: PMID 17603022, 6240978, 7876265

29. HMR_3083, EC 4.2.1.17
   (2E)-tetradecenoyl-CoA + H2O -> (S)-3-hydroxytetradecanoyl-CoA  (peroxisome)
   Genes: HADHA and EHHADH and ECI2
   Evidence: PMID 8012501, 8188243

30. HMR_3084, EC 1.1.1.35, 1.1.1.211
   (S)-3-hydroxytetradecanoyl-CoA + NAD+ -> 3-oxotetradecanoyl-CoA + H+ + NADH  (peroxisome)
   Genes: ACAA1 and EHHADH and HSD17B4
   Evidence: PMID 10231530, 10329704, 1550553, 1651711, 7150615, 8188243, 8687463, 9553139

31. HMR_3085, EC 2.3.1.16
   3-oxotetradecanoyl-CoA + CoA -> acetyl-CoA + lauroyl-CoA  (peroxisome)
   Genes: MYO5B and ACAA1
   Evidence: PMID 1121274, 1679347, 3194209, 6378901, 8241273

32. HMR_3086, EC 1.3.3.6
   lauroyl-CoA + O2 -> (2E)-dodecenoyl-CoA + H2O2  (peroxisome)
   Genes: ACOX1 or ACOX3
   Evidence: PMID 17603022, 6240978, 7876265

33. HMR_3087, EC 4.2.1.17
   (2E)-dodecenoyl-CoA + H2O -> (S)-3-hydroxydodecanoyl-CoA  (peroxisome)
   Genes: HADHA and EHHADH and ECI2
   Evidence: PMID 8012501, 8188243

34. HMR_3088, EC 1.1.1.35, 1.1.1.211
   (S)-3-hydroxydodecanoyl-CoA + NAD+ -> 3-oxododecanoyl-CoA + H+ + NADH  (peroxisome)
   Genes: ACAA1 and EHHADH and HSD17B4
   Evidence: PMID 10231530, 10329704, 1550553, 1651711, 7150615, 8188243, 8687463, 9553139

35. HMR_3089, EC 2.3.1.16
   3-oxododecanoyl-CoA + CoA -> acetyl-CoA + decanoyl-CoA  (peroxisome)
   Genes: MYO5B and ACAA1
   Evidence: PMID 1121274, 1679347, 3194209, 6378901, 8241273

36. HMR_3090, EC 1.3.3.6
   decanoyl-CoA + O2 -> (2E)-decenoyl-CoA + H2O2  (peroxisome)
   Genes: ACOX1 or ACOX3
   Evidence: PMID 17603022, 6240978, 7876265

37. HMR_3091, EC 4.2.1.17
   (2E)-decenoyl-CoA + H2O -> (S)-hydroxydecanoyl-CoA  (peroxisome)
   Genes: HADHA and EHHADH and ECI2
   Evidence: PMID 8012501, 8188243

38. HMR_3092, EC 1.1.1.35, 1.1.1.211
   (S)-hydroxydecanoyl-CoA + NAD+ -> 3-oxodecanoyl-CoA + H+ + NADH  (peroxisome)
   Genes: ACAA1 and EHHADH and HSD17B4
   Evidence: PMID 10231530, 10329704, 1550553, 1651711, 7150615, 8188243, 8687463, 9553139

39. HMR_3093, EC 2.3.1.16
   3-oxodecanoyl-CoA + CoA -> acetyl-CoA + octanoyl-CoA  (peroxisome)
   Genes: MYO5B and ACAA1
   Evidence: PMID 1121274, 1679347, 3194209, 6378901, 8241273

40. Acyl Coenzyme A Oxidase, EC 1.3.3.6
   O2 + octanoyl-CoA -> (2E)-octenoyl-CoA + H2O2  (peroxisome)
   Genes: ACOX1 or ACOX3
   Evidence: PMID 13295225, 3597357

41. Enoyl Coenzyme A Hydratase, EC 4.2.1.17
   (2E)-octenoyl-CoA + H2O -> (S)-hydroxyoctanoyl-CoA  (peroxisome)
   Genes: HADHA and EHHADH and ECI2
   Evidence: PMID 8012501, 8188243, 13295248

42. 3-Hydroxyacyl Coenzyme A Dehydrogenase, EC 1.1.1.35, 1.1.1.211
   (S)-hydroxyoctanoyl-CoA + NAD+ -> 3-oxooctanoyl-CoA + H+ + NADH  (peroxisome)
   Genes: ACAA1 and EHHADH and HSD17B4
   Evidence: PMID 10231530, 10329704, 1550553, 1651711, 7150615, 8188243, 8687463, 9553139

43. Acetyl Coenzyme A C-Acyltransferase, EC 2.3.1.16
   3-oxooctanoyl-CoA + CoA -> acetyl-CoA + hexanoyl-CoA  (peroxisome)
   Genes: MYO5B and ACAA1
   Evidence: PMID 1121274, 1679347, 3194209, 6378901, 8241273, 1550553

44. Acyl Coenzyme A Oxidase, EC 1.3.3.6
   hexanoyl-CoA + O2 -> (2E)-hexenoyl-CoA + H2O2  (peroxisome)
   Genes: ACOX1 or ACOX3
   Evidence: PMID 13295225, 3597357

45. Enoyl Coenzyme A Hydratase, EC 4.2.1.17
   (2E)-hexenoyl-CoA + H2O -> (S)-hydroxyhexanoyl-CoA  (peroxisome)
   Genes: HADHA and EHHADH and ECI2
   Evidence: PMID 8012501, 8188243

46. 3-Hydroxyacyl Coenzyme A Dehydrogenase, EC 1.1.1.35, 1.1.1.211
   (S)-hydroxyhexanoyl-CoA + NAD+ -> 3-oxohexanoyl-CoA + H+ + NADH  (peroxisome)
   Genes: ACAA1 and EHHADH and HSD17B4
   Evidence: PMID 10231530, 10329704, 1550553, 1651711, 7150615, 8188243, 8687463, 9553139

47. Acetyl Coenzyme A C-Acyltransferase, EC 2.3.1.16
   3-oxohexanoyl-CoA + CoA -> acetyl-CoA + butyryl-CoA  (peroxisome)
   Genes: MYO5B and ACAA1
   Evidence: PMID 10806397, 1121274, 1679347, 1735445, 1979337, 2048733, 3194209, 6378901, 8241273, 1550553

48. Acyl Coenzyme A Oxidase, EC 1.3.3.6
   butyryl-CoA + O2 -> crotonyl-CoA + H2O2  (peroxisome)
   Genes: ACOX1 or ACOX3
   Evidence: PMID 13295225, 3597357

49. HMR_3103, EC 4.2.1.17
   crotonyl-CoA + H2O -> (S)-3-hydroxybutyryl-CoA  (peroxisome)
   Genes: HADHA and EHHADH and ECI2
   Evidence: PMID 1735445, 8012501, 8188243, 13295248

50. HMR_3104, EC 1.1.1.35, 1.1.1.211
   (S)-3-hydroxybutyryl-CoA + NAD+ -> acetoacetyl-CoA + H+ + NADH  (peroxisome)
   Genes: ACAA1 and EHHADH and HSD17B4
   Evidence: PMID 10231530, 10329704, 1651711, 1735445, 6773478, 7150615, 8188243, 8687463, 9553139

Genes: ACOX1, ACOX3, HADHA, EHHADH, ECI2, ACAA1, HSD17B4, MYO5B